# Exopolysaccharide biosynthesis - Thalassotalea psychrophila
KEGG pathway tpsy00543
Organism: Thalassotalea psychrophila (Prokaryotes > Bacteria > other Gammaproteobacteria > Thalassotalea)
Genes are placed on KEGG's reference pathway by orthology. The organism may not use every step.
Only part of this genome's gene assignments is listed here.
Class: Metabolism > Glycan biosynthesis and metabolism

[Genes]
  cysE (RGQ13_14930): (GenBank) serine O-acetyltransferase [K00640; EC 2.3.1.30]
  wecA (RGQ13_14450): (GenBank) UDP-N-acetylglucosamine--undecaprenyl-phosphate N-acetylglucosaminephosphotransferase [K02851; EC 2.7.8.33, 2.7.8.35]
  RGQ13_13695: undecaprenyl-phosphate glucose phosphotransferase [K03606; EC 2.7.8.31]
  RGQ13_13270: glycosyltransferase [K11936; EC 2.4.1.-]
